Pathway: Valine, leucine and isoleucine biosynthesis - Helicobacter ailurogastricus
KEGG pathway hail00290
Organism: Helicobacter ailurogastricus (Prokaryotes > Bacteria > Campylobacterota > Helicobacter)
The steps and any description are KEGG's general ones. This genome's genes are matched to them by orthology.
Class: Metabolism > Amino acid metabolism

## Valine/isoleucine biosynthesis, pyruvate => valine / 2-oxobutanoate => isoleucine (module M00019, partly present)
(1) Pyruvate => (S)-2-Acetolactate. Reaction R00226. No gene is listed for this step.
(2) (S)-2-Acetolactate <=> 3-Hydroxy-3-methyl-2-oxobutanoic acid (R05071, EC 1.1.1.86). Catalysed by ketol-acid reductoisomerase: ilvC (ASB7_02330).
(3) 3-Hydroxy-3-methyl-2-oxobutanoic acid <=> (R)-2,3-Dihydroxy-3-methylbutanoate. (R)-2,3-Dihydroxy-3-methylbutanoate + NADP+ <=> 3-Hydroxy-3-methyl-2-oxobutanoic acid + NADPH + H+ (R04440, EC 1.1.1.86). Catalysed by ketol-acid reductoisomerase: ilvC.
- Alternative to steps 2-3: (S)-2-Acetolactate => (R)-2,3-Dihydroxy-3-methylbutanoate. (R)-2,3-Dihydroxy-3-methylbutanoate + NADP+ <=> (S)-2-Acetolactate + NADPH + H+ (R04439, EC 1.1.1.86). Catalysed by ketol-acid reductoisomerase: ilvC.
(4) (R)-2,3-Dihydroxy-3-methylbutanoate => 3-Methyl-2-oxobutanoic acid. Reaction R04441. No gene is listed for this step.
(5) 3-Methyl-2-oxobutanoic acid => L-Valine. L-Valine + 2-Oxoglutarate <=> 3-Methyl-2-oxobutanoic acid + L-Glutamate (R01214, EC 2.6.1.42). Catalysed by branched-chain amino acid aminotransferase: ilvE (ASB7_03180).
(6) New starting compound: 2-Oxobutanoate => (S)-2-Aceto-2-hydroxybutanoate. Reaction R08648. No gene is listed for this step.
(7) (S)-2-Aceto-2-hydroxybutanoate <=> (R)-3-Hydroxy-3-methyl-2-oxopentanoate (R05069, EC 1.1.1.86). Catalysed by ketol-acid reductoisomerase: ilvC.
(8) (R)-3-Hydroxy-3-methyl-2-oxopentanoate <=> (R)-2,3-Dihydroxy-3-methylpentanoate. (R)-2,3-Dihydroxy-3-methylpentanoate + NADP+ <=> (R)-3-Hydroxy-3-methyl-2-oxopentanoate + NADPH + H+ (R05068, EC 1.1.1.86). Catalysed by ketol-acid reductoisomerase: ilvC.
(9) (R)-2,3-Dihydroxy-3-methylpentanoate => (S)-3-Methyl-2-oxopentanoic acid. Reaction R05070. No gene is listed for this step.
(10) (S)-3-Methyl-2-oxopentanoic acid => L-Isoleucine. L-Isoleucine + 2-Oxoglutarate <=> (S)-3-Methyl-2-oxopentanoic acid + L-Glutamate (R02199, EC 2.6.1.42). Catalysed by branched-chain amino acid aminotransferase: ilvE.

## Further reactions
- L-Leucine <=> 4-Methyl-2-oxopentanoate. L-Leucine + 2-Oxoglutarate <=> 4-Methyl-2-oxopentanoate + L-Glutamate (R01090, EC 2.6.1.42). Catalysed by branched-chain amino acid aminotransferase: ilvE.

## Compounds on the reference map, across all species
Pyruvate; Acetyl-CoA; 2-Oxobutanoate; L-Leucine; 3-Methyl-2-oxobutanoic acid; L-Valine; L-Threonine; 4-Methyl-2-oxopentanoate; L-Isoleucine; (S)-3-Methyl-2-oxopentanoic acid; 2-Methylmaleate; alpha-Isopropylmalate; (R)-2-Methylmalate; 2-Isopropylmaleate; 3-Hydroxy-3-methyl-2-oxobutanoic acid; (2S)-2-Isopropyl-3-oxosuccinate; (R)-2,3-Dihydroxy-3-methylbutanoate; (2R,3S)-3-Isopropylmalate; (S)-2-Aceto-2-hydroxybutanoate; (R)-2,3-Dihydroxy-3-methylpentanoate; (S)-2-Acetolactate; D-erythro-3-Methylmalate; (R)-3-Hydroxy-3-methyl-2-oxopentanoate

## Related pathways
- Glycine, serine and threonine metabolism; Valine, leucine and isoleucine degradation; Pyruvate metabolism
